AGORA2 Lactobacillus reuteri ATCC 53608: Arginine and proline metabolism
Organism: Lactobacillus reuteri ATCC 53608
22 reactions and 28 genes.
Reactions are grouped by the subsystem they have in other AGORA2 strains.

1. 1-Pyrroline-4-hydroxy-2-carboxylate aminohydrolase (decyclizing), EC 3.5.4.22
   1-Pyrroline-4-hydroxy-2-carboxylate + H2O + H+ ⇌ 2,5-Dioxopentanoate + Ammonium  (cytoplasm)
   Genes: LRATCC53608_RS05530

2. Adenosylmethionine Decarboxylase, EC 4.1.1.50
   S-Adenosyl-L-methionine + H+ → S-Adenosylmethioninamine + CO2  (cytoplasm)

3. amidase, EC 3.5.1.4
   4-Guanidinobutanamide + H2O → 4-Guanidinobutanoate + Ammonium  (cytoplasm)
   Genes: LRATCC53608_RS08060

4. 4-Guanidinobutanoate amidinohydrolase
   4-Guanidinobutanoate + H2O ⇌ 4-Aminobutanoate + Urea  (cytoplasm)
   Genes: WP_003674654.1 or LRATCC53608_RS08620

5. amidase, EC 3.5.1.4
   H2O + 2-Phenylacetamide → Ammonium + phenylacetate  (cytoplasm)
   Genes: LRATCC53608_RS08060

6. amidase, EC 3.5.1.4
   Acetamide + H2O → Acetate + Ammonium  (cytoplasm)
   Genes: LRATCC53608_RS08060

7. amidase, EC 3.5.1.4
   Acrylamide + H2O → acrylate + Ammonium  (cytoplasm)
   Genes: LRATCC53608_RS08060

8. Arginine deiminase, EC 3.5.3.6
   L-arginine + H2O → L-citrulline + Ammonium  (cytoplasm)
   Genes: LRATCC53608_RS07480 or WP_003667540.1 or WP_003667540.1 or LRATCC53608_RS07480

9. Carbamate kinase, EC 2.7.2.2
   ATP + CO2 + Ammonium ⇌ ADP + Carbamoyl phosphate + 2 H+  (cytoplasm)
   Genes: WP_003676187.1 or LRATCC53608_RS07565

10. Creatinine iminohydrolase
   creatinine + H2O + H+ ⇌ N-Methylhydantoin + Ammonium  (cytoplasm)
   Genes: LRATCC53608_RS05520

11. L-Erythro-4-Hydroxyglutamate:2-Oxoglutarate Aminotransferase, EC 2.6.1.1
   2-Oxoglutarate + erythro-4-hydroxy-L-glutamate(1-) → 4-hydroxy-2-oxoglutarate(2-) + L-glutamate  (cytoplasm)
   Genes: WP_003675688.1 or LRATCC53608_RS09550 or WP_003675514.1 or LRATCC53608_RS04005 or WP_085954354.1 or LRATCC53608_RS03090 or LRATCC53608_RS00250

12. glutamate 5-kinase, EC 2.7.2.11
   ATP + L-glutamate → ADP + L-Glutamate 5-phosphate  (cytoplasm)
   Genes: 927703.3.1713.peg

13. Glutamate-5-semialdehyde dehydrogenase, reversible, EC 1.2.1.41
   L-Glutamate 5-phosphate + H+ + NADPH ⇌ L-Glutamate 5-semialdehyde + NADP+ + phosphate  (cytoplasm)
   Genes: 927703.3.1714.peg

14. ornithine transacetylase, EC 2.3.1.35
   N(2)-acetyl-L-ornithine + L-glutamate ⇌ N-acetyl-L-glutamate(2-) + Ornithine  (cytoplasm)
   Genes: 927703.3.1684_17.peg or 927703.3.420_17.peg

15. gamma-glutamyl-gamma aminobutyric acid dehydrogenase, EC 1.2.1.-
   gamma-glutamyl-gamma-butyraldehyde + H2O + NADP+ ⇌ gamma-glutamyl-gamma aminobutyric acid + 2 H+ + NADPH  (cytoplasm)
   Genes: WP_003674391.1 or LRATCC53608_RS06440

16. Gamma-glutamyl-gamma aminobutyric acid dehydrogenase, NAD, EC 1.2.1.-
   gamma-glutamyl-gamma-butyraldehyde + H2O + NAD+ ⇌ gamma-glutamyl-gamma aminobutyric acid + 2 H+ + NADH  (cytoplasm)
   Genes: WP_003674391.1 or LRATCC53608_RS06440

17. methylthioadenosine nucleosidase, EC 3.2.2.16
   5-Methylthioadenosine + H2O → 5-Methylthio-D-ribose + Adenine  (cytoplasm)
   Genes: LRATCC53608_RS06535 and LRATCC53608_RS06535

18. L-ProlineNADP+ 5-oxidoreductase, EC 1.5.1.2
   NADP+ + L-proline ⇌ 1-Pyrroline-5-carboxylate + 2 H+ + NADPH  (cytoplasm)
   Genes: LRATCC53608_RS08075 or WP_003675527.1 or WP_003676303.1 or LRATCC53608_RS00190

19. L-ProlineNAD+ 5-Oxidoreductase, EC 1.5.1.2, 1.5.99.8
   NAD+ + L-proline → 1-Pyrroline-5-carboxylate + 2 H+ + NADH  (cytoplasm)
   Genes: LRATCC53608_RS08075 or WP_003675527.1 or WP_003676303.1 or LRATCC53608_RS00190

20. Spermidine:putrescine 4-aminobutyltransferase
   Putrescine + Spermidine ⇌ trimethylenediaminium + Homospermidine  (cytoplasm)
   Genes: WP_003675950.1

21. Putrescine:putrescine 4-aminobutyltransferase (ammonia-forming)
   2 Putrescine ⇌ Homospermidine + Ammonium  (cytoplasm)
   Genes: WP_003675950.1

22. Succinylarginine dihydrolase, EC 2.6.1.69
   2 H2O + 2 H+ + N2-Succinyl-L-arginine → CO2 + 2 Ammonium + N2-Succinyl-L-ornithine  (cytoplasm)
   Genes: LRATCC53608_RS07480 or WP_003667540.1